Organism: Hyphomonas neptunium ATCC 15444. Proteins placed by automatic annotation (unreviewed entries).

Sub-pathway: L-histidine from 5-phospho-alpha-D-ribose 1-diphosphate
Step 1 of 9: ATP phosphoribosyltransferase (EC 2.4.2.17). Genes: hisG (HNE_0579, Q0C4N5)
  1-(5-phospho-beta-D-ribosyl)-ATP + diphosphate = 5-phospho-alpha-D-ribose 1-diphosphate + ATP [RHEA:18473]
Step 2 of 9: phosphoribosyl-ATP diphosphatase (EC 3.6.1.31). Genes: hisE (HNE_0064, Q0C645)
  1-(5-phospho-beta-D-ribosyl)-ATP + H2O = 1-(5-phospho-beta-D-ribosyl)-5'-AMP + diphosphate + H(+) [RHEA:22828]
Step 5 of 9: imidazole glycerol-phosphate synthase (EC 4.3.2.10); glutaminase (EC 3.5.1.2). Genes: hisH (HNE_0071, Q0C638)
  5-[(5-phospho-1-deoxy-D-ribulos-1-ylimino)methylamino]-1-(5-phospho-beta-D-ribosyl)imidazole-4-carboxamide + L-glutamine = D-erythro-1-(imidazol-4-yl)glycerol 3-phosphate + 5-amino-1-(5-phospho-beta-D-ribosyl)imidazole-4-carboxamide + L-glutamate + H(+) [RHEA:24793]
  L-glutamine + H2O = L-glutamate + NH4(+) [RHEA:15889]
Step 9 of 9: histidinol dehydrogenase (EC 1.1.1.23). Genes: hisD (HNE_1346, Q0C2I0)
  L-histidinol + 2 NAD(+) + H2O = L-histidine + 2 NADH + 3 H(+) [RHEA:20641]

Pathway: L-histidine biosynthesis (amino-acid biosynthesis) in Hyphomonas neptunium ATCC 15444.
